Myo-inositol biosynthesis in Beauveria bassiana ARSEF 2860

Class: Polyol metabolism. Proteins placed by automatic annotation (unreviewed entries).

Sub-pathway: myo-inositol from D-glucose 6-phosphate
Step 1 of 2: inositol-3-phosphate synthase (EC 5.5.1.4). Genes: BBA_06103 (J5JGV7)
  D-glucose 6-phosphate = 1D-myo-inositol 3-phosphate [RHEA:10716]
Step 2 of 2: inositol-phosphate phosphatase (EC 3.1.3.25). Genes: BBA_06866 (J4UJP0)
  a myo-inositol phosphate + H2O = myo-inositol + phosphate [RHEA:24056]
